CMP-3-deoxy-D-manno-octulosonate biosynthesis in Avibacterium volantium

Class: Nucleotide-sugar biosynthesis. Proteins placed by automatic annotation (unreviewed entries).

Sub-pathway: CMP-3-deoxy-D-manno-octulosonate from 3-deoxy-D-manno-octulosonate and CTP
Step 1 of 1: 3-deoxy-manno-octulosonate cytidylyltransferase (EC 2.7.7.38). Genes: kdsB (NCTC3438_01683, A0A3S4KXV1)
  3-deoxy-alpha-D-manno-oct-2-ulosonate + CTP = CMP-3-deoxy-beta-D-manno-octulosonate + diphosphate [RHEA:23448]
